A KEGG organism pathway
Organism: Planococcus halotolerans (Prokaryotes > Bacteria > Bacilli > Planococcus)
Genes are placed on KEGG's reference pathway by orthology. The organism may not use every step.
Only part of this genome's gene assignments is listed here.

Reactions:
- L-Glutamate => L-Glutamyl 5-phosphate. ATP + L-Glutamate <=> ADP + L-Glutamyl 5-phosphate (R00239, EC 2.7.2.11). Catalysed by glutamate 5-kinase: proB (DNR44_004010), proB (DNR44_004015).
- L-Glutamyl 5-phosphate => L-Glutamate 5-semialdehyde. L-Glutamate 5-semialdehyde + Orthophosphate + NADP+ <=> L-Glutamyl 5-phosphate + NADPH + H+ (R03313, EC 1.2.1.41). Catalysed by glutamate-5-semialdehyde dehydrogenase: DNR44_004020.

The pathway described above: Carbapenem biosynthesis - Planococcus halotolerans
KEGG pathway play00332
Class: Metabolism > Biosynthesis of other secondary metabolites

Carbapenems are broad-spectrum beta-lactam antibiotics, which are often considered as the antibiotics of last resort. A naturally occurring carbapenem, thienamycin, was first discovered in Streptomyces cattleya. This diagram shows how a simple carbapenem, carbapenem-3-carboxylate, is synthesized from malonyl-CoA and pyrroline-5-carboxylate. For structurally complex carbapenems, such as thienamycin, olivanic acid, epi-thienamycin and carbapenems of the OA-6129 group, uncertainty remains about the mechanism and timing for the inversion of the C-5 carbapenam bridgehead, the desaturation of the C-2/C-3 bond and the attachment of the C-2 and C-6 side chains.
